Organism: Eucalyptus grandis
Source: MapMan bin assignment (PLAZA 5.0)

Genes assigned to this bin (1):
- LOC104450422 (uncharacterized PE-PGRS family protein PE_PGRS54)

MapMan bin: RNA processing > RNA 3'-end processing > mRNA polyadenylation > Cleavage Factor I (CF-Im) complex > component CPFS6/CFIm68
Identifier: 16.3.1.4.2
Parent bin: RNA processing > RNA 3'-end processing > mRNA polyadenylation > Cleavage Factor I (CF-Im) complex
